Histidine metabolism in Desulfuromonas soudanensis WTL
Subsystem of EMBL GEMs Desulfuromonas soudanensis WTL, a genome-scale metabolic model of Desulfuromonas soudanensis WTL. It holds 12 reactions and 11 genes.
The model file names no subsystems; reactions are grouped by the subsystem or pathway that their identifiers have in BiGG, VMH, KEGG or MetaCyc, so a group may be only a fragment of its pathway.

reaction | equation | compartment | EC | gene rule | PMID
Phosphoribosylpyrophosphate synthetase | ATP + Alpha-D-Ribose 5-phosphate ⇌ AMP + H+ + 5-Phospho-alpha-D-ribose 1-diphosphate | cytosol | 2.7.6.1 | WP_053551435.1 | -
ATP phosphoribosyltransferase | ATP + 5-Phospho-alpha-D-ribose 1-diphosphate → Diphosphate + 1-(5-Phosphoribosyl)-ATP | cytosol | 2.4.2.17 | WP_053551891.1 | -
Phosphoribosyl-ATP pyrophosphatase | H2O + 1-(5-Phosphoribosyl)-ATP → H+ + Diphosphate + 1-(5-Phosphoribosyl)-AMP | cytosol | 3.6.1.31 | WP_053552421.1 | -
Phosphoribosyl-AMP cyclohydrolase | H2O + 1-(5-Phosphoribosyl)-AMP → 1-(5-Phosphoribosyl)-5-[(5-phosphoribosylamino)methylideneamino]imidazole-4-carboxamide | cytosol | 3.5.4.19 | WP_053552421.1 | -
1-(5-phosphoribosyl)-5-[(5-phosphoribosylamino)methylideneamino)imidazole-4-carboxamide isomerase | 1-(5-Phosphoribosyl)-5-[(5-phosphoribosylamino)methylideneamino]imidazole-4-carboxamide ⇌ 5-[(5-phospho-1-deoxyribulos-1-ylamino)methylideneamino]-1-(5-phosphoribosyl)imidazole-4-carboxamide | cytosol | 5.3.1.16 | WP_053551888.1 | -
Imidazole-glycerol-3-phosphate synthase | L-Glutamine + 5-[(5-phospho-1-deoxyribulos-1-ylamino)methylideneamino]-1-(5-phosphoribosyl)imidazole-4-carboxamide → 5-Amino-1-(5-Phospho-D-ribosyl)imidazole-4-carboxamide + D-erythro-1-(Imidazol-4-yl)glycerol 3-phosphate + L-Glutamate + H+ | cytosol | 4.1.3.- | WP_053551887.1 and WP_053551889.1 | -
Imidazoleglycerol-phosphate dehydratase | D-erythro-1-(Imidazol-4-yl)glycerol 3-phosphate → H2O + 3-(Imidazol-4-yl)-2-oxopropyl phosphate | cytosol | 4.2.1.19 | WP_053551890.1 | -
Histidinol-phosphate transaminase | L-Glutamate + 3-(Imidazol-4-yl)-2-oxopropyl phosphate → 2-Oxoglutarate + L-Histidinol phosphate | cytosol | 2.6.1.9 | WP_053549316.1 | -
Histidinol-phosphatase | H2O + L-Histidinol phosphate → L-Histidinol + Phosphate | cytosol | 3.1.3.15 | WP_053550374.1 | -
Histidinol dehydrogenase | H2O + L-Histidinol + 2 NAD+ → 3 H+ + L-Histidine + 2 NADH | cytosol | 1.1.1.23 | WP_096335452.1 | -
Histidase r | L-Histidine → Ammonium + Urocanate | cytosol | 4.3.1.3 | WP_053550155.1 | -
Urocanase | H2O + Urocanate → 4-Imidazolone-5-propanoate | cytosol | 4.2.1.49 | - | -

Genes: WP_053551891.1, WP_053550155.1, WP_096335452.1, WP_053550374.1, WP_053549316.1, WP_053551887.1, WP_053551889.1, WP_053551890.1, WP_053552421.1, WP_053551888.1, WP_053551435.1